A KEGG organism pathway
Organism: Pseudofrankia inefficax (Prokaryotes > Bacteria > Actinomycetota > Pseudofrankia)
Genes are placed on KEGG's reference pathway by orthology. The organism may not use every step.

## Reactions
- Dolichyl phosphate D-mannose + [Protein]-L-serine <=> Dolichyl phosphate + G13027 (R07620, EC 2.4.1.109). Catalysed by dolichyl-phosphate-mannose-protein mannosyltransferase: FraEuI1c_0616, FraEuI1c_0617.

The pathway described above: Other types of O-glycan biosynthesis - Pseudofrankia inefficax
KEGG pathway fri00514
Class: Metabolism > Glycan biosynthesis and metabolism

O-linked glycosylation is the attachment of monosaccharides to the hydroxyl groups of amino acids, mostly serine and threonine, and is found in eukaryotes, archaea and bacteria. O-glycans exhibit diverse types of modifications where the innermost monosaccharide is N-acetylgalactosamine (map00512), mannose in mammals (map00515), and others (this map) including N-acetylglucosamine, fucose, glucose, galactose, mannose in yeast and arabinose in plants.
